Pathway: O-Antigen nucleotide sugar biosynthesis - Cloacibacterium normanense
KEGG pathway cnr00541
Organism: Cloacibacterium normanense (Prokaryotes > Bacteria > Bacteroidota > Cloacibacterium)
Genes are placed on KEGG's reference pathway by orthology. The organism may not use every step.
Only part of this genome's gene assignments is listed here.
Class: Metabolism > Glycan biosynthesis and metabolism

## dTDP-L-Rha biosynthesis, Glc-1P => dTDP-L-Rha (module M00793, complete in this genome)
Step 1: D-Glucose 1-phosphate => dTDP-glucose. dTTP + D-Glucose 1-phosphate <=> Diphosphate + dTDP-glucose (R02328, EC 2.7.7.24). Catalysed by glucose-1-phosphate thymidylyltransferase: rfbA (EB819_12275).
Step 2: dTDP-glucose => dTDP-4-oxo-6-deoxy-D-glucose. dTDP-glucose <=> dTDP-4-oxo-6-deoxy-D-glucose + H2O (R06513, EC 4.2.1.46). Catalysed by dTDP-glucose 4,6-dehydratase: rfbB (EB819_12285).
Step 3: dTDP-4-oxo-6-deoxy-D-glucose <=> dTDP-4-dehydro-beta-L-rhamnose (R06514, EC 5.1.3.13). Catalysed by dTDP-4-dehydrorhamnose 3,5-epimerase: rfbC (EB819_09875).
Step 4: dTDP-4-dehydro-beta-L-rhamnose => dTDP-L-rhamnose. dTDP-L-rhamnose + NADP+ <=> dTDP-4-dehydro-beta-L-rhamnose + NADPH + H+ (R02777, EC 1.1.1.133). Catalysed by dTDP-4-dehydrorhamnose reductase: rfbD (EB819_09870).

## UDP-GalNAcA biosynthesis, UDP-GlcNAc => UDP-GalNAcA (module M01036, partly present)
Step 1: UDP-N-acetyl-alpha-D-glucosamine => UDP-N-acetyl-2-amino-2-deoxy-D-glucuronate. Reaction R00421.
Step 2: UDP-N-acetyl-2-amino-2-deoxy-D-glucuronate <=> UDP-N-acetyl-D-galactosaminuronic acid (R08706, EC 5.1.3.45). Catalysed by UDP-N-acetylglucosamine/UDP-N-acetyl-alpha-D-glucosaminouronate 4-epimerase: EB819_08410.
Step 3: From the substrate of step 1: UDP-N-acetyl-alpha-D-glucosamine <=> UDP-N-acetyl-D-galactosamine (R00418, EC 5.1.3.7). Catalysed by UDP-N-acetylglucosamine/UDP-N-acetyl-alpha-D-glucosaminouronate 4-epimerase: EB819_08410.
Step 4: UDP-N-acetyl-D-galactosamine => UDP-N-acetyl-D-galactosaminuronic acid. Reaction R06894.

## Further reactions
- UDP-2-acetamido-2-deoxy-alpha-D-ribo-hex-3-uluronate => UDP-2-acetamido-3-amino-2,3-dideoxy-alpha-D-glucuronate. UDP-2-acetamido-2-deoxy-alpha-D-ribo-hex-3-uluronate + L-Glutamate <=> UDP-2-acetamido-3-amino-2,3-dideoxy-alpha-D-glucuronate + 2-Oxoglutarate (R10141, EC 2.6.1.98). Catalysed by UDP-2-acetamido-2-deoxy-ribo-hexuluronate aminotransferase: EB819_04180.
- 3-Deoxy-D-manno-octulosonate => CMP-3-deoxy-D-manno-octulosonate. CTP + 3-Deoxy-D-manno-octulosonate <=> Diphosphate + CMP-3-deoxy-D-manno-octulosonate (R03351, EC 2.7.7.38). Catalysed by 3-deoxy-manno-octulosonate cytidylyltransferase (CMP-KDO synthetase): kdsB (EB819_05485).

## Modules complete in this genome
- CMP-KDO biosynthesis, ribulose-5P => CMP-KDO (M00063)
- dTDP-L-Rha biosynthesis, Glc-1P => dTDP-L-Rha (M00793)
